MapMan bin: Protein biosynthesis > translation initiation > mRNA loading > eIF4F mRNA unwinding complex > component eIF4E
Species: Vanilla planifolia
Database: MapMan bin assignment (PLAZA 5.0)
Identifier: 17.4.2.3.1
Parent bin: Protein biosynthesis > translation initiation > mRNA loading > eIF4F mRNA unwinding complex

Genes assigned to this bin (2):
- HPP92_000197
- HPP92_021386
